A KEGG organism pathway
Organism: Aquitalea sp. USM4 (Prokaryotes > Bacteria > Betaproteobacteria > Aquitalea)
Projected from a reference pathway through KEGG orthologs, so not all of it need apply to this organism.

## Reactions
- Trinitrotoluene => 4-Hydroxylamino-2,6-dinitrotoluene. Trinitrotoluene + 2 NADPH + 2 H+ <=> 4-Hydroxylamino-2,6-dinitrotoluene + 2 NADP+ + H2O (R08014, EC 1.-.-.-). Catalysed by nitroreductase / dihydropteridine reductase: DKK66_12335; N-ethylmaleimide reductase: DKK66_12115.
- 2,4-Diamino-6-nitrotoluene <=> 2,4-Diamino-6-hydroxylaminotoluene (R08034, EC 1.12.99.6). Catalysed by hydrogenase large subunit: DKK66_14910; hydrogenase small subunit: DKK66_14915; uptake hydrogenase small subunit: DKK66_14800; uptake hydrogenase large subunit: DKK66_14795.
- Trinitrotoluene => 4-Hydroxylamino-2,6-dinitrotoluene. Trinitrotoluene + 2 NADH + 2 H+ <=> 4-Hydroxylamino-2,6-dinitrotoluene + 2 NAD+ + H2O (R08017, EC 1.-.-.-). Catalysed by nitroreductase / dihydropteridine reductase: DKK66_12335; N-ethylmaleimide reductase: DKK66_12115.
- Trinitrotoluene => 2-Hydroxylamino-4,6-dinitrotoluene. Trinitrotoluene + 2 NADH + 2 H+ <=> 2-Hydroxylamino-4,6-dinitrotoluene + 2 NAD+ + H2O (R08042, EC 1.-.-.-). Catalysed by nitroreductase / dihydropteridine reductase: DKK66_12335; N-ethylmaleimide reductase: DKK66_12115.

## Compounds on the reference map, across all species
4-Cresol; (S)-Methylmalonate semialdehyde; 2,4-Dinitrotoluene; 2,4-Diaminotoluene; Trinitrotoluene; 4-Hydroxylamino-2,6-dinitrotoluene; 2-Hydroxylamino-4,6-dinitrotoluene; 4-Amino-2,6-dinitrotoluene; 2-Amino-4,6-dinitrotoluene; 2,4-Diamino-6-nitrotoluene; 2,6-Diamino-4-nitrotoluene; 2-Amino-4-nitrotoluene; 2,4-Diamino-6-hydroxylaminotoluene; 2,4,6-Triaminotoluene; 2,4,6-Trihydroxytoluene; 2,4-Dihydroxylamino-6-nitrotoluene; 4-Amino-2-hydroxylamino-6-nitrotoluene; 4,4',6,6'-Tetranitro-2,2'-azoxytoluene; 2,4',6,6'-Tetranitro-2',4-azoxytoluene; 2,2',6,6'-Tetranitro-4,4'-azoxytoluene; 2-Amino-5-hydroxyl-4-hydroxylamino-6-nitrotoluene; 4-Acetamido-2-amino-6-nitrotoluene; 4-Methyl-5-nitrocatechol; 2-Hydroxy-5-methylquinone; 2,4,5-Trihydroxytoluene; cis,cis-2,4-Dihydroxy-5-methyl-6-oxo-2,4-hexadienoate; 4-Amino-2-nitrotoluene

This pathway is Nitrotoluene degradation - Aquitalea sp. USM4.
KEGG pathway aqs00633
Class: Metabolism > Xenobiotics biodegradation and metabolism

## Related pathways
- Valine, leucine and isoleucine degradation; Toluene degradation
